Qdpr
Organism: Rattus norvegicus (translated from human by orthology)
Evidence: text mining, prediction, high-throughput screens or automatic expansion of pathway diagrams; not curated as such by hand
Identifier: P11348
Protein name: Dihydropteridine reductase

Text-mined or predicted regulation:
Prkacb acts on Qdpr [NetworKIN; PMID 17570479]
Transcription factors without a cited paper, each regulates transcription of Qdpr: A0A8I5ZMQ8, E2f4, Esr1, Ets1, Fos, Foxa1, Foxp1, Gata2, Gata3, Hnf4a, Mitf, Prdm14, Tfap2c [PAZAR, DoRothEA confidence D]; Mbd1, Sox10 [ReMap, DoRothEA confidence D]
Phosphorylation at Ser223 by Prkacb [KEA; PMID 17570479]